1-deoxy-D-xylulose 5-phosphate biosynthesis in Marixanthomonas spongiae

Class: Metabolic intermediate biosynthesis. Proteins placed by automatic annotation (unreviewed entries).

Sub-pathway: 1-deoxy-D-xylulose 5-phosphate from D-glyceraldehyde 3-phosphate and pyruvate
Step 1 of 1: 1-deoxy-D-xylulose-5-phosphate synthase (EC 2.2.1.7). Genes: dxs (DDV96_10685, A0A2U0HZV6)
  D-glyceraldehyde 3-phosphate + pyruvate + H(+) = 1-deoxy-D-xylulose 5-phosphate + CO2 [RHEA:12605]
